Scf00781.g21694 targets
Utricularia gibba, PlantRegMap

Method: promoter scan with the factor's binding motif, no further support

Genes with the motif in their promoter (335):
ctg09968.g26585, ctg13138.g26899, ctg17513.g27195, Scf00001.g245, Scf00001.g387, Scf00002.g419, Scf00002.g476, Scf00002.g477, Scf00003.g680, Scf00004.g758, Scf00005.g1060, Scf00005.g1061, Scf00009.g1476, Scf00009.g1503, Scf00009.g1512, Scf00009.g1516, Scf00009.g1557, Scf00009.g1558, Scf00009.g1583, Scf00010.g1642, Scf00010.g1680, Scf00010.g1681, Scf00011.g1802, Scf00011.g1803, Scf00012.g1898,
Scf00015.g2181, Scf00015.g2182, Scf00016.g2298, Scf00016.g2301, Scf00016.g2318, Scf00017.g2424, Scf00017.g2429, Scf00017.g2434, Scf00018.g2555, Scf00020.g2772, Scf00021.g2901, Scf00021.g2902, Scf00023.g3076, Scf00024.g3172, Scf00024.g3237, Scf00025.g3273, Scf00025.g3290, Scf00027.g3460, Scf00027.g3513, Scf00028.g3595, Scf00029.g3684, Scf00029.g3728, Scf00029.g3744, Scf00031.g3845, Scf00031.g3850,
Scf00031.g3897, Scf00031.g3910, Scf00032.g3945, Scf00033.g4022, Scf00033.g4033, Scf00033.g4091, Scf00033.g4100, Scf00034.g4118, Scf00035.g4194, Scf00035.g4276, Scf00036.g4371, Scf00038.g4476, Scf00038.g4511, Scf00039.g4598, Scf00039.g4607, Scf00040.g4656, Scf00040.g4687, Scf00042.g4819, Scf00042.g4866, Scf00042.g4872, Scf00043.g4881, Scf00043.g4915, Scf00044.g5027, Scf00045.g5067, Scf00045.g5068,
Scf00047.g5248, Scf00047.g5249, Scf00047.g5273, Scf00049.g5422, Scf00050.g5480, Scf00051.g5561, Scf00053.g5674, Scf00053.g5704, Scf00055.g5804, Scf00056.g5880, Scf00056.g5933, Scf00056.g5937, Scf00057.g5968, Scf00058.g6021, Scf00058.g6022, Scf00058.g6059, Scf00058.g6065, Scf00060.g6179, Scf00063.g6354, Scf00063.g6368, Scf00063.g6421, Scf00066.g6573, Scf00067.g6599, Scf00067.g6652, Scf00068.g6663,
Scf00069.g6715, Scf00069.g6756, Scf00072.g6864, Scf00072.g6887, Scf00073.g6958, Scf00074.g6971, Scf00074.g7000, Scf00076.g7078, Scf00077.g7144, Scf00077.g7149, Scf00077.g7162, Scf00077.g7182, Scf00083.g7550, Scf00085.g7635, Scf00088.g7786, Scf00089.g7871, Scf00090.g7936, Scf00092.g8024, Scf00098.g8353, Scf00099.g8397, Scf00100.g8459, Scf00107.g8815, Scf00108.g8844, Scf00111.g8984, Scf00112.g9035,
Scf00112.g9067, Scf00119.g9401, Scf00120.g9467, Scf00121.g9484, Scf00121.g9506, Scf00123.g9611, Scf00124.g9648, Scf00126.g9728, Scf00126.g9737, Scf00132.g9984, Scf00134.g10084, Scf00134.g10087, Scf00134.g10095, Scf00135.g10118, Scf00135.g10119, Scf00138.g10177, Scf00138.g10194, Scf00140.g10271, Scf00140.g10272, Scf00141.g10303, Scf00145.g10445, Scf00146.g10479, Scf00146.g10493, Scf00146.g10494, Scf00146.g10495,
Scf00148.g10555, Scf00148.g10576, Scf00149.g10629, Scf00151.g10692, Scf00153.g10734, Scf00155.g10808, Scf00156.g10855, Scf00157.g10892, Scf00157.g10893, Scf00157.g10919, Scf00159.g10983, Scf00161.g11101, Scf00161.g11102, Scf00162.g11123, Scf00163.g11155, Scf00163.g11179, Scf00165.g11234, Scf00167.g11315, Scf00170.g11422, Scf00172.g11473, Scf00177.g11565, Scf00177.g11577, Scf00183.g11751, Scf00184.g11788, Scf00188.g11918,
Scf00197.g12235, Scf00199.g12321, Scf00200.g12340, Scf00201.g12358, Scf00203.g12431, Scf00218.g12916, Scf00219.g12960, Scf00221.g13018, Scf00227.g13187, Scf00227.g13188, Scf00232.g13327, Scf00237.g13478, Scf00237.g13487, Scf00238.g13495, Scf00238.g13510, Scf00253.g13842, Scf00254.g13889, Scf00255.g13923, Scf00264.g14122, Scf00264.g14123, Scf00272.g14340, Scf00278.g14479, Scf00280.g14527, Scf00281.g14572, Scf00285.g14665,
Scf00286.g14684, Scf00290.g14762, Scf00290.g14777, Scf00297.g14938, Scf00300.g15009, Scf00301.g15036, Scf00305.g15114, Scf00331.g15635, Scf00335.g15715, Scf00345.g15918, Scf00345.g15919, Scf00345.g15928, Scf00346.g15934, Scf00348.g15973, Scf00351.g16074, Scf00352.g16092, Scf00353.g16100, Scf00360.g16251, Scf00361.g16276, Scf00361.g16277, Scf00372.g16461, Scf00373.g16482, Scf00373.g16483, Scf00374.g16499, Scf00374.g16506,
Scf00376.g16546, Scf00377.g16558, Scf00377.g16559, Scf00390.g16805, Scf00395.g16915, Scf00400.g17003, Scf00408.g17151, Scf00410.g17181, Scf00411.g17197, Scf00411.g17198, Scf00415.g17279, Scf00415.g17281, Scf00432.g17566, Scf00434.g17623, Scf00441.g17727, Scf00447.g17838, Scf00449.g17870, Scf00458.g18034, Scf00458.g18035, Scf00470.g18210, Scf00470.g18211, Scf00478.g18316, Scf00485.g18428, Scf00487.g18475, Scf00488.g18502,
Scf00489.g18517, Scf00498.g18648, Scf00527.g19038, Scf00530.g19066, Scf00530.g19076, Scf00534.g19122, Scf00534.g19125, Scf00543.g19267, Scf00545.g19288, Scf00552.g19360, Scf00559.g19446, Scf00562.g19472, Scf00564.g19508, Scf00570.g19589, Scf00573.g19635, Scf00574.g19651, Scf00580.g19723, Scf00590.g19836, Scf00602.g19970, Scf00609.g20058, Scf00616.g20108, Scf00617.g20121, Scf00617.g20122, Scf00637.g20316, Scf00674.g20712,
Scf00686.g20788, Scf00694.g20877, Scf00694.g20882, Scf00702.g20959, Scf00709.g21025, Scf00709.g21026, Scf00711.g21046, Scf00726.g21191, Scf00741.g21324, Scf00748.g21389, Scf00760.g21505, Scf00776.g21660, Scf00776.g21661, Scf00795.g21829, Scf00800.g21875, Scf00801.g21877, Scf00801.g21883, Scf00804.g21900, Scf00818.g22012, Scf00844.g22198, Scf00897.g22576, Scf00897.g22579, Scf00917.g22711, Scf00920.g22730, Scf00951.g22910,
Scf00951.g22911, Scf01037.g23399, Scf01073.g23586, Scf01074.g23593, Scf01084.g23638, Scf01092.g23677, Scf01151.g23956, Scf01155.g23978, Scf01223.g24225, Scf01294.g24421, Scf01294.g24422, Scf01363.g24623, Scf01368.g24636, Scf01388.g24675, Scf01388.g24676, Scf01411.g24742, Scf01415.g24758, Scf01515.g24980, Scf01661.g25193, Scf01704.g25253, Scf01744.g25300, Scf01744.g25301, Scf01889.g25458, Scf01896.g25467, Scf01989.g25550,
Scf02365.g25806, Scf02446.g25851, Scf02446.g25852, Scf02866.g26045, Scf03455.g26221, Scf03455.g26222, Scf03890.g26316, Scf04384.g26450, Scf04548.g26497, Scf04645.g26520
